Phosphatidylethanolamine biosynthesis in Mesorhizobium australicum WSM2073

Class: Phospholipid metabolism. Proteins placed by automatic annotation (unreviewed entries).

Sub-pathway: phosphatidylethanolamine from CDP-diacylglycerol
Step 2 of 2: phosphatidylserine decarboxylase (EC 4.1.1.65). Genes: psd (Mesau_04836, L0KNY2)
  a 1,2-diacyl-sn-glycero-3-phospho-L-serine + H(+) = a 1,2-diacyl-sn-glycero-3-phosphoethanolamine + CO2 [RHEA:20828]
